5-methoxycarbonylmethyl-2-thiouridine-tRNA biosynthesis in Allomyces macrogynus ATCC 38327

Class: tRNA modification. Proteins placed by automatic annotation (unreviewed entries).

Member: tRNA carboxymethyluridine synthase (EC 2.3.1.311). Genes: AMAG_05102 (A0A0L0S6Q4), AMAG_11806 (A0A0L0SXW3)
  uridine(34) in tRNA + acetyl-CoA + S-adenosyl-L-methionine + H2O = 5-(carboxymethyl)uridine(34) in tRNA + 5'-deoxyadenosine + L-methionine + CoA + 2 H(+) [RHEA:61020]
Other members. Genes: AMAG_01600 (A0A0L0RZG2), AMAG_01597 (A0A0L0RZZ2), AMAG_04093 (A0A0L0S7X5), AMAG_04096 (A0A0L0S859), AMAG_05220 (A0A0L0SBE3), NCS2 (AMAG_07738, A0A0L0SJ51), URM1 (AMAG_10928, A0A0L0SS25), NCS2 (AMAG_09763, A0A0L0STF5), URM1 (AMAG_11525, A0A0L0SUX6), AMAG_11258 (A0A0L0SVZ8), AMAG_13124 (A0A0L0SZG4), UBA4 (AMAG_13022, A0A0L0T187), UBA4 (AMAG_14089, A0A0L0T491), NCS6 (AMAG_14267, A0A0L0T4Q8), AMAG_15096 (A0A0L0T605), NCS6 (AMAG_15881, A0A0L0T932), AMAG_16113 (A0A0L0TAG5), AMAG_17309 (A0A0L0TEP1)
